L-tryptophan degradation via kynurenine pathway in Streptomyces asoensis

Class: Amino-acid degradation. Proteins placed by automatic annotation (unreviewed entries).

Sub-pathway: L-kynurenine from L-tryptophan
Step 1 of 2: tryptophan 2,3-dioxygenase (EC 1.13.11.11). Genes: kynA (G9272_24345, A0A6M4WS72)
  L-tryptophan + O2 = N-formyl-L-kynurenine [RHEA:24536]
